D-glycero-D-manno-heptose 7-phosphate biosynthesis in Leptonema illini DSM 21528

Class: Carbohydrate biosynthesis. Proteins placed by automatic annotation (unreviewed entries).

Sub-pathway: D-glycero-alpha-D-manno-heptose 7-phosphate and D-glycero-beta-D-manno-heptose 7-phosphate from sedoheptulose 7-phosphate
Step 1 of 1: D-sedoheptulose-7-phosphate isomerase (EC 5.3.1.28). Genes: gmhA (Lepil_2457, H2CJH5)
  2 D-sedoheptulose 7-phosphate = D-glycero-alpha-D-manno-heptose 7-phosphate + D-glycero-beta-D-manno-heptose 7-phosphate [RHEA:27489]
